Organism: Spirodela polyrhiza
Source: PlantRegMap
Method: promoter scan with the factor's binding motif, no further support

Genes with the motif in their promoter (414):
Spipo0G0008000, Spipo0G0008100, Spipo0G0009900, Spipo0G0016400, Spipo0G0019300, Spipo0G0019400, Spipo0G0020100, Spipo0G0025600, Spipo0G0026700, Spipo0G0034300, Spipo0G0034600, Spipo0G0050200, Spipo0G0050400, Spipo0G0054300, Spipo0G0071100, Spipo0G0081800, Spipo0G0084900, Spipo0G0096300, Spipo0G0099400, Spipo0G0118500, Spipo0G0125000, Spipo0G0134800, Spipo0G0147800, Spipo0G0154800, Spipo0G0155400,
Spipo0G0156600, Spipo0G0158900, Spipo0G0162000, Spipo0G0163700, Spipo0G0172200, Spipo0G0172900, Spipo0G0185100, Spipo0G0187500, Spipo10G0001400, Spipo10G0002100, Spipo10G0002600, Spipo10G0002800, Spipo10G0020700, Spipo10G0024800, Spipo10G0031800, Spipo10G0034600, Spipo10G0041100, Spipo10G0049300, Spipo11G0004700, Spipo11G0005300, Spipo11G0011900, Spipo11G0012600, Spipo11G0017200, Spipo11G0017600, Spipo11G0019600,
Spipo11G0019700, Spipo11G0022300, Spipo11G0025900, Spipo11G0042300, Spipo11G0053300, Spipo11G0054700, Spipo11G0058200, Spipo11G0059000, Spipo11G0062100, Spipo12G0015200, Spipo12G0018400, Spipo12G0019500, Spipo12G0037600, Spipo12G0042100, Spipo12G0043500, Spipo12G0048000, Spipo12G0053800, Spipo12G0054900, Spipo12G0057400, Spipo12G0057700, Spipo12G0063000, Spipo12G0065700, Spipo13G0002400, Spipo13G0013600, Spipo13G0022400,
Spipo13G0023400, Spipo13G0025400, Spipo13G0029700, Spipo13G0033400, Spipo13G0037300, Spipo13G0037800, Spipo13G0039400, Spipo13G0041800, Spipo13G0047600, Spipo13G0056300, Spipo13G0057000, Spipo14G0000800, Spipo14G0020000, Spipo14G0022000, Spipo14G0050300, Spipo14G0053000, Spipo15G0004600, Spipo15G0005900, Spipo15G0030900, Spipo15G0032100, Spipo15G0034000, Spipo15G0039900, Spipo15G0044600, Spipo16G0000200, Spipo16G0011900,
Spipo16G0021200, Spipo16G0022700, Spipo16G0050300, Spipo16G0056900, Spipo17G0000100, Spipo17G0001200, Spipo17G0008400, Spipo17G0013700, Spipo17G0015900, Spipo17G0020000, Spipo17G0022200, Spipo17G0023400, Spipo17G0039700, Spipo17G0041200, Spipo17G0048400, Spipo17G0048700, Spipo18G0008500, Spipo18G0012600, Spipo18G0029300, Spipo18G0032600, Spipo18G0035700, Spipo18G0036200, Spipo18G0037300, Spipo18G0037700, Spipo19G0010100,
Spipo19G0021300, Spipo19G0024400, Spipo19G0027400, Spipo19G0028600, Spipo19G0031100, Spipo19G0034800, Spipo1G0003000, Spipo1G0005400, Spipo1G0007500, Spipo1G0025500, Spipo1G0026800, Spipo1G0028200, Spipo1G0028300, Spipo1G0033800, Spipo1G0040100, Spipo1G0042600, Spipo1G0044400, Spipo1G0059600, Spipo1G0067400, Spipo1G0074800, Spipo1G0078100, Spipo1G0078200, Spipo1G0081100, Spipo1G0081200, Spipo1G0088400,
Spipo1G0088900, Spipo1G0093800, Spipo1G0094500, Spipo1G0095100, Spipo1G0096800, Spipo1G0099000, Spipo1G0101400, Spipo1G0118400, Spipo20G0005100, Spipo20G0005800, Spipo20G0007500, Spipo20G0011500, Spipo20G0013500, Spipo20G0020900, Spipo20G0023100, Spipo20G0023200, Spipo20G0023300, Spipo20G0028900, Spipo20G0037800, Spipo21G0003600, Spipo21G0012900, Spipo21G0020200, Spipo21G0021300, Spipo21G0022600, Spipo21G0023900,
Spipo21G0024600, Spipo21G0027400, Spipo21G0028500, Spipo21G0034900, Spipo21G0035100, Spipo21G0037900, Spipo21G0040700, Spipo21G0041900, Spipo22G0005300, Spipo22G0014100, Spipo22G0015700, Spipo22G0033100, Spipo22G0035300, Spipo22G0040700, Spipo23G0000500, Spipo23G0006100, Spipo23G0014900, Spipo23G0017900, Spipo23G0026500, Spipo23G0031000, Spipo23G0035700, Spipo23G0040100, Spipo23G0041200, Spipo23G0044400, Spipo24G0000500,
Spipo24G0005000, Spipo24G0005400, Spipo24G0005700, Spipo24G0005900, Spipo24G0006700, Spipo24G0013100, Spipo24G0013400, Spipo24G0025400, Spipo24G0025500, Spipo24G0025600, Spipo24G0027500, Spipo24G0030400, Spipo25G0001800, Spipo25G0003100, Spipo25G0013900, Spipo26G0006800, Spipo26G0007500, Spipo26G0008000, Spipo26G0016300, Spipo26G0026400, Spipo27G0000700, Spipo27G0007000, Spipo27G0007400, Spipo27G0011200, Spipo27G0014700,
Spipo27G0017000, Spipo27G0020600, Spipo28G0000500, Spipo28G0001600, Spipo28G0003800, Spipo28G0007100, Spipo28G0007200, Spipo28G0007300, Spipo28G0010500, Spipo28G0011900, Spipo28G0016600, Spipo28G0025800, Spipo28G0026200, Spipo29G0003900, Spipo29G0008300, Spipo29G0019000, Spipo29G0020100, Spipo2G0009000, Spipo2G0011200, Spipo2G0011700, Spipo2G0011900, Spipo2G0012100, Spipo2G0012800, Spipo2G0018300, Spipo2G0031700,
Spipo2G0039200, Spipo2G0040800, Spipo2G0045900, Spipo2G0052900, Spipo2G0060600, Spipo2G0075400, Spipo2G0086700, Spipo2G0094600, Spipo2G0099700, Spipo2G0105200, Spipo2G0106000, Spipo2G0110100, Spipo2G0111500, Spipo2G0112800, Spipo2G0116100, Spipo2G0119700, Spipo2G0120300, Spipo2G0125400, Spipo30G0001900, Spipo30G0004500, Spipo30G0011200, Spipo31G0007200, Spipo32G0000300, Spipo32G0000400, Spipo32G0003200,
Spipo32G0003800, Spipo32G0008800, Spipo32G0010200, Spipo32G0011900, Spipo3G0011900, Spipo3G0017300, Spipo3G0018700, Spipo3G0024900, Spipo3G0025600, Spipo3G0034300, Spipo3G0043000, Spipo3G0047500, Spipo3G0047600, Spipo3G0047700, Spipo3G0053600, Spipo3G0055600, Spipo3G0055900, Spipo3G0057000, Spipo3G0064100, Spipo3G0073700, Spipo3G0074600, Spipo3G0077100, Spipo3G0081300, Spipo3G0081800, Spipo3G0086300,
Spipo3G0088700, Spipo3G0093900, Spipo3G0096000, Spipo3G0097000, Spipo3G0102000, Spipo3G0105100, Spipo4G0008100, Spipo4G0017500, Spipo4G0021400, Spipo4G0022400, Spipo4G0027900, Spipo4G0030900, Spipo4G0036900, Spipo4G0037700, Spipo4G0041200, Spipo4G0047400, Spipo4G0057400, Spipo4G0057800, Spipo4G0063400, Spipo4G0064700, Spipo4G0065400, Spipo4G0069100, Spipo4G0071200, Spipo4G0077200, Spipo4G0081800,
Spipo4G0083100, Spipo4G0084900, Spipo4G0091100, Spipo4G0094800, Spipo4G0101000, Spipo4G0106600, Spipo4G0115800, Spipo5G0006100, Spipo5G0008000, Spipo5G0008200, Spipo5G0013700, Spipo5G0019500, Spipo5G0024400, Spipo5G0026900, Spipo5G0029200, Spipo5G0035400, Spipo5G0046400, Spipo5G0046600, Spipo5G0047700, Spipo5G0050500, Spipo5G0053200, Spipo5G0061300, Spipo5G0067700, Spipo5G0067800, Spipo5G0069100,
Spipo5G0072800, Spipo6G0003400, Spipo6G0006000, Spipo6G0010100, Spipo6G0014500, Spipo6G0026300, Spipo6G0030200, Spipo6G0031600, Spipo6G0034000, Spipo6G0037400, Spipo6G0048200, Spipo6G0048400, Spipo6G0050300, Spipo6G0050900, Spipo6G0051600, Spipo6G0076400, Spipo7G0005200, Spipo7G0005800, Spipo7G0018900, Spipo7G0024000, Spipo7G0037500, Spipo7G0044300, Spipo7G0045600, Spipo7G0053900, Spipo7G0058000,
Spipo7G0062000, Spipo7G0062900, Spipo7G0066200, Spipo7G0068400, Spipo8G0016600, Spipo8G0018000, Spipo8G0018700, Spipo8G0018800, Spipo8G0021800, Spipo8G0028600, Spipo8G0034700, Spipo8G0036800, Spipo8G0038700, Spipo8G0040400, Spipo8G0040800, Spipo8G0041700, Spipo8G0043000, Spipo8G0046600, Spipo8G0046700, Spipo8G0056800, Spipo8G0063600, Spipo8G0063700, Spipo8G0064800, Spipo8G0065400, Spipo9G0005900,
Spipo9G0006200, Spipo9G0006300, Spipo9G0010800, Spipo9G0010900, Spipo9G0017900, Spipo9G0025600, Spipo9G0028200, Spipo9G0028300, Spipo9G0033700, Spipo9G0038500, Spipo9G0039200, Spipo9G0040200, Spipo9G0040500, Spipo9G0056400

Regulon: Spipo16G0053100 targets
